Pathway: Carbon fixation in photosynthetic organisms - Pseudomonas multiresinivorans
KEGG pathway pmui00710
Organism: Pseudomonas multiresinivorans (Prokaryotes > Bacteria > other Gammaproteobacteria > Pseudomonas)
The steps and any description are KEGG's general ones. This genome's genes are matched to them by orthology.
Class: Metabolism > Energy metabolism

[Reductive pentose phosphate cycle (Calvin cycle) (module M00165, partly present)]
(1) CO2 + D-Ribulose 1,5-bisphosphate => 3-Phospho-D-glycerate. Reaction R00024. No gene is listed for this step.
(2) 3-Phospho-D-glycerate => 3-Phospho-D-glyceroyl phosphate. ATP + 3-Phospho-D-glycerate <=> ADP + 3-Phospho-D-glyceroyl phosphate (R01512, EC 2.7.2.3). Catalysed by phosphoglycerate kinase: G4G71_05420.
(3) 3-Phospho-D-glyceroyl phosphate => D-Glyceraldehyde 3-phosphate. D-Glyceraldehyde 3-phosphate + Orthophosphate + NAD+ <=> 3-Phospho-D-glyceroyl phosphate + NADH + H+ (R01061, EC 1.2.1.12). Catalysed by glyceraldehyde 3-phosphate dehydrogenase (phosphorylating): G4G71_20225, gap (G4G71_23735).
(4) D-Glyceraldehyde 3-phosphate <=> Glycerone phosphate (R01015, EC 5.3.1.1). Catalysed by triosephosphate isomerase (TIM): G4G71_07335.
(5) D-Glyceraldehyde 3-phosphate + Glycerone phosphate => D-Fructose 1,6-bisphosphate. D-Fructose 1,6-bisphosphate <=> Glycerone phosphate + D-Glyceraldehyde 3-phosphate (R01068, EC 4.1.2.13). Catalysed by fructose-bisphosphate aldolase, class II: fba (G4G71_05430).
(6) D-Fructose 1,6-bisphosphate => D-Fructose 6-phosphate. D-Fructose 1,6-bisphosphate + H2O <=> D-Fructose 6-phosphate + Orthophosphate (R00762, EC 3.1.3.11). Catalysed by fructose-1,6-bisphosphatase I: G4G71_05145.
(7) D-Fructose 6-phosphate + D-Glyceraldehyde 3-phosphate <=> D-Erythrose 4-phosphate + D-Xylulose 5-phosphate (R01067, EC 2.2.1.1). Catalysed by transketolase: tkt (G4G71_05410).
(8) D-Erythrose 4-phosphate + Glycerone phosphate => Sedoheptulose 1,7-bisphosphate. Sedoheptulose 1,7-bisphosphate <=> Glycerone phosphate + D-Erythrose 4-phosphate (R01829, EC 4.1.2.13). Catalysed by fructose-bisphosphate aldolase, class II: fba.
(9) From the product of step 7: D-Erythrose 4-phosphate + D-Fructose 6-phosphate => Sedoheptulose 7-phosphate + D-Glyceraldehyde 3-phosphate. Sedoheptulose 7-phosphate + D-Glyceraldehyde 3-phosphate <=> D-Erythrose 4-phosphate + D-Fructose 6-phosphate (R08575, EC 2.2.1.2). Catalysed by transaldolase: tal (G4G71_19175).
(10) From the product of step 8: Sedoheptulose 1,7-bisphosphate => Sedoheptulose 7-phosphate. Reaction R01845. No gene is listed for this step.
(11) Sedoheptulose 7-phosphate + D-Glyceraldehyde 3-phosphate <=> D-Ribose 5-phosphate + D-Xylulose 5-phosphate (R01641, EC 2.2.1.1). Catalysed by transketolase: tkt.
(12) D-Ribose 5-phosphate <=> D-Ribulose 5-phosphate (R01056, EC 5.3.1.6). Catalysed by ribose 5-phosphate isomerase A: rpiA (G4G71_04590).
(13) From the product of step 11: D-Xylulose 5-phosphate => D-Ribulose 5-phosphate. D-Ribulose 5-phosphate <=> D-Xylulose 5-phosphate (R01529, EC 5.1.3.1). Catalysed by ribulose-phosphate 3-epimerase: rpe (G4G71_29695).
(14) D-Ribulose 5-phosphate => D-Ribulose 1,5-bisphosphate. Reaction R01523. No gene is listed for this step.

[C4-dicarboxylic acid cycle, phosphoenolpyruvate carboxykinase type (module M00170, partly present)]
(1) Phosphoenolpyruvate => Oxaloacetate. Orthophosphate + Oxaloacetate <=> H2O + Phosphoenolpyruvate + CO2 (R00345, EC 4.1.1.31). Catalysed by phosphoenolpyruvate carboxylase: ppc (G4G71_24930).
(2) Oxaloacetate <=> L-Aspartate. Reaction R00355. No gene is listed for this step.
(3) L-Aspartate <=> Oxaloacetate. Reaction R00355. No gene is listed for this step.
(4) Oxaloacetate => Phosphoenolpyruvate. ATP + Oxaloacetate <=> ADP + Phosphoenolpyruvate + CO2 (R00341, EC 4.1.1.49). Catalysed by phosphoenolpyruvate carboxykinase (ATP): G4G71_04730.

[Further reactions]
(S)-Malate <=> Pyruvate + CO2. (S)-Malate + NADP+ <=> Pyruvate + CO2 + NADPH + H+ (R00216, EC 1.1.1.40). Catalysed by malate dehydrogenase (oxaloacetate-decarboxylating)(NADP+): G4G71_00330.
